Organism: Gallus gallus

Ligands in cell-cell communication lists:
- APOB (Apolipoprotein B (Fragment)): listed by ConnectomeDB2025; inferred from the human pair; PMID 9763524
- BF2: listed by ConnectomeDB2025; inferred from the human pair; PMID 15728498, 9486650, 9886400
- CDH1 (Cadherin-1): listed by ConnectomeDB2025; inferred from the human pair; PMID 16461340, 19604491
- CDH2 (Cadherin-2): listed by ConnectomeDB2025; inferred from the human pair; PMID 16461340, 19855082
- CDH4 (Cadherin-4): listed by ConnectomeDB2025; inferred from the human pair; PMID 16461340
- CRPL1: listed by ConnectomeDB2025; inferred from the human pair; PMID 21821723
- MHCY6: listed by ConnectomeDB2025; inferred from the human pair; PMID 9295021, 9405670
- PDPN: listed by ConnectomeDB2025; inferred from the human pair; PMID 25458834, 29853539
- TRIM39.2: listed by ConnectomeDB2025; inferred from the human pair; PMID 36399563

Receptor: LOC769174